EMBL GEMs Nocardia cyriacigeorgica GUH 2: Carbohydrates and related molecules
Organism: Nocardia cyriacigeorgica GUH 2
8 reactions and 6 genes.
The model file names no subsystems; reactions are grouped by the subsystem or pathway that their identifiers have in BiGG, VMH, KEGG or MetaCyc, so a group may be only a fragment of its pathway.

1. Aldehyde dehydrogenase  propanal  NAD
   H2O + Nicotinamide adenine dinucleotide + Propanal => 2 H+ + Nicotinamide adenine dinucleotide - reduced + Propionate (n-C3:0)  (cytosol)
   Genes: WP_014353533.1 or WP_081505295.1

2. Aldehyde dehydrogenase  aminoacetaldehyde  NAD
   H2O + Nicotinamide adenine dinucleotide + Aminoacetaldehyde => Glycine + H+ + Nicotinamide adenine dinucleotide - reduced  (cytosol)
   Genes: WP_014353533.1 or WP_081505295.1

3. Aldehyde dehydrogenase  hexanal  NAD, EC 1.2.1.3, 1.2.1.36, 1.2.1.48
   H2O + Nicotinamide adenine dinucleotide + Hexanal => 2 H+ + Hexanoate (n-C6:0) + Nicotinamide adenine dinucleotide - reduced  (cytosol)
   Genes: WP_014353533.1 or WP_081505295.1

4. Arabinose reductase, EC 1.1.1.2, 1.1.1.21
   L-Arabinose + H+ + Nicotinamide adenine dinucleotide phosphate - reduced <=> Nicotinamide adenine dinucleotide phosphate + L Arabinitol  (cytosol)
   Genes: WP_048832737.1

5. FORAMD, EC 3.5.1.49
   H2O + Formamide => Formate + Ammonium  (cytosol)
   Genes: WP_048834152.1

6. Glyoxalate carboligase, EC 4.1.1.47
   2 Glyoxylate + H+ => CO2 + 2 Hydroxy 3 oxopropanoate  (cytosol)
   Genes: WP_014351331.1

7. 2 hydroxy 3 oxopropionate reductase  NAD, EC 1.1.1, 1.1.1.60
   (R)-Glycerate + Nicotinamide adenine dinucleotide <=> H+ + Nicotinamide adenine dinucleotide - reduced + 2 Hydroxy 3 oxopropanoate  (cytosol)

8. Tartrate decarboxylase, EC 4.1.1.73
   H+ + L-tartrate => CO2 + (R)-Glycerate  (cytosol)
   Genes: WP_014351980.1

Genes: WP_014353533.1, WP_081505295.1, WP_048832737.1, WP_048834152.1, WP_014351331.1, WP_014351980.1